Organism: Cannabis sativa Purple Kush
Source: Csativa_pkCyc enzyme list, placed on PMN pathways by enzyme name (computationally predicted pathway/genome database)

Reaction steps:
1. (E)-4-coumaroyl-CoA + NADPH + H+ => dihydro-4-coumaroyl-CoA + NADP+ (EC 1.3.1.117)
   no enzyme is linked to this step in the database
2. dihydro-4-coumaroyl-CoA + 3 malonyl-CoA + 3 H+ => phloretin + 4 coenzyme A + 3 CO2 (EC 2.3.1.74)
   enzyme: chalcone synthase, encoded by PK00885.1, PK12303.1
3. UDP-α-D-glucose + phloretin => phlorizin + UDP (EC 2.4.1.357)
   no enzyme is linked to this step in the database

Genes (2): PK00885.1, PK12303.1

Pathway name: phloridzin biosynthesis

Identifier: PWY-6515
Pathway class: Flavonoid Biosynthesis
Expected taxonomic range: Viridiplantae
Expected taxonomic range: Viridiplantae
References: PMID 20356611, 20410591

Summary (from the reference record of this pathway):
phlorizin is a phenylproponoid derivative also known as phloretin 2-beta glucoside, it is a dihydrochalcone and the structure closely resembles the precursors chalcones [PMID 20356611]. phlorizin was first discovered in 1835 as a bitter tasting compound in barks of apple trees. Its distribution in the plant kingdom seems more widely present in the Malus species. Tissue distribution of the compound differs considerably; in Malus pumila and Lithocarpus polystachyus it mainly exists in fruits, in Malus hupehensis it is found in the stem and root barks, young leaves and fruits. The root bark contained more of it than the stem bark [PMID 20410591]. In Malus domestica, 90% of the soluble phenolics in the leaves is that of the dihydrochalcone phlorizin. This compound has been used for medicinal properties for a long time, modern medicine uses it in the control of blood sugar levels, protective agent to the heart from scavenging oxygen free radicals and antioxidant injuries. Studies have also shown that phlorizin has estrogenic and antiestrogenic activities [PMID 20410591]. Dihydrochalcones are related to flavonoids but very less is known about their biosynthetic route, some enzymes have been cloned and it seems to depend on the presence of a dehydrogenase that can convert the substrate p-dihydrocoumaroyl-CoA from 4-coumaroyl-CoA. No phlorizin biosynthesis occurs in Pyrus communis which is a closely related species of apples. This is due to the absence of the enzyme capable of catalyzing the first step of the biosynthesis namely the formation of p-dihydrocoumaroyl-CoA from 4-coumaroyl-CoA.
